52773.3 (emmamglass/PATHGENN): D-Glutamine and D-glutamate metabolism
Organism: Schaalia meyeri
3 reactions and 4 genes.
The model file names no subsystems; reactions are grouped by the subsystem or pathway that their identifiers have in BiGG, VMH, KEGG or MetaCyc, so a group may be only a fragment of its pathway.
The model names genes by KEGG entries, such as amy:ADJ76_02105. These are probably homologs, not this organism's own genes.

1. UDP-N-acetylmuramate:L-alanine ligase (ADP-forming), EC 6.3.2.8
   UDP-MurNAc + ATP + L-Alanine → UDP-N-acetylmuramoyl-L-alanine + ADP + Phosphate + H+  (cytosol)
   Genes: amy:ADJ76_02105 or ndk:I601_2734

2. UDP-N-acetylmuramoyl-L-alanine:D-glutamate ligase(ADP-forming), EC 6.3.2.9
   UDP-N-acetylmuramoyl-L-alanine + ATP + D-Glutamate → UDP-N-acetylmuramoyl-L-alanyl-D-glutamate + ADP + Phosphate + H+  (cytosol)
   Genes: amy:ADJ76_02090

3. Glutamate Racemase, EC 5.1.1.3
   L-Glutamate ⇌ D-Glutamate  (cytosol)
   Genes: amy:ADJ76_01575